Organism: Thermococcus peptonophilus. Proteins placed by automatic annotation (unreviewed entries).

Sub-pathway: D-glyceraldehyde 3-phosphate and glycerone phosphate from D-glucose
Step 2 of 4: glucose-6-phosphate isomerase (EC 5.3.1.9). Genes: A0127_09680 (A0A142CXA7)
  alpha-D-glucose 6-phosphate = beta-D-fructose 6-phosphate [RHEA:11816]

Sub-pathway: D-glyceraldehyde 3-phosphate from glycerone phosphate
Step 1 of 1: triose-phosphate isomerase (EC 5.3.1.1). Genes: tpiA (A0127_05580, A0A142CV74)
  D-glyceraldehyde 3-phosphate = dihydroxyacetone phosphate [RHEA:18585]

Sub-pathway: pyruvate from D-glyceraldehyde 3-phosphate
Step 1 of 5: glyceraldehyde-3-phosphate dehydrogenase (phosphorylating) (EC 1.2.1.12); glyceraldehyde-3-phosphate dehydrogenase (NAD(P)(+)) (phosphorylating) (EC 1.2.1.59). Genes: gap (A0127_01245, A0A142CSZ0)
  D-glyceraldehyde 3-phosphate + phosphate + NAD(+) = (2R)-3-phospho-glyceroyl phosphate + NADH + H(+) [RHEA:10300]
  D-glyceraldehyde 3-phosphate + phosphate + NADP(+) = (2R)-3-phospho-glyceroyl phosphate + NADPH + H(+) [RHEA:10296]
Step 2 of 5: phosphoglycerate kinase (EC 2.7.2.3). Genes: pgk (A0127_09200, A0A142CX23)
  (2R)-3-phosphoglycerate + ATP = (2R)-3-phospho-glyceroyl phosphate + ADP [RHEA:14801]
Step 3 of 5: phosphoglycerate mutase (2,3-diphosphoglycerate-dependent) (EC 5.4.2.11); phosphoglycerate mutase (2,3-diphosphoglycerate-independent) (EC 5.4.2.12). Genes: apgM (A0127_00820, A0A142CSR6)
  (2R)-2-phosphoglycerate = (2R)-3-phosphoglycerate [RHEA:15901]
Step 4 of 5: phosphopyruvate hydratase (EC 4.2.1.11). Genes: eno (A0127_05420, A0A142CV43)
  (2R)-2-phosphoglycerate = phosphoenolpyruvate + H2O [RHEA:10164]
Step 5 of 5: pyruvate kinase (EC 2.7.1.40). Genes: A0127_01775 (A0A142CT85)
  pyruvate + ATP = phosphoenolpyruvate + ADP + H(+) [RHEA:18157]

Not placed at a step:
Member: ADP-specific glucose/glucosamine kinase (EC 2.7.1.147). Genes: glkA (A0127_09685, A0A142CXA8)
  D-glucose + ADP = D-glucose 6-phosphate + AMP + H(+) [RHEA:11460]
  D-glucosamine + ADP = D-glucosamine 6-phosphate + AMP + H(+) [RHEA:62084]
Member: ADP-specific phosphofructokinase (EC 2.7.1.146). Genes: pfkC (A0127_02440, A0A142CTK4)
  beta-D-fructose 6-phosphate + ADP = beta-D-fructose 1,6-bisphosphate + AMP + H(+) [RHEA:20105]
Other members. Genes: A0127_07705 (A0A142CWB0)

Pathway: glycolysis (carbohydrate degradation) in Thermococcus peptonophilus.
